One subsystem of 2763669.3 (emmamglass/ProbioticsAndWomensHealth), a genome-scale metabolic model of Qiania dongpingensis: 14 reactions and 15 genes.
The model file names no subsystems; reactions are grouped by the subsystem or pathway that their identifiers have in BiGG, VMH, KEGG or MetaCyc, so a group may be only a fragment of its pathway.
The model names genes by KEGG entries, such as hsd:SD1D_1860. These are probably homologs, not this organism's own genes.

- 2 Pyruvate + H+ -> ALCTT + CO2 in the cytosol. Acetolactate Synthase (EC 2.2.1.6), encoded by hsd:SD1D_1860 or cpy:Cphy_3021 or dfg:B0537_06800.
- NADPH + H+ + ALCTT <-> NADP + 2,3-Dihydroxy-isovalerate in the cytosol. 2,3-Dihydroxy-3-Methylbutanoate:Nadp+ Oxidoreductase (Isomerizing) (EC 1.1.1.86), encoded by cso:CLS_19570.
- 2,3-Dihydroxy-isovalerate -> H2O + 3-Methyl-2-oxobutanoate in the cytosol. 2,3-Dihydroxy-3-methylbutanoate hydro-lyase (EC 4.2.1.9), encoded by cpy:Cphy_3348.
- Pantoate + NADP <-> 2-Dehydropantoate + NADPH + H+ in the cytosol. (R)-Pantoate:NADP+ 2-oxidoreductase (EC 1.1.1.169), encoded by sdz:Asd1617_00381 or led:BBK82_41950 or swo:Swol_1181 or anr:Ana3638_22505.
- apo-ACP + CoA <-> Adenosine 3-5-bisphosphate + ACP in the cytosol. CoA:apo-[acyl-carrier-protein] pantetheinephosphotransferase (EC 2.7.8.-, 2.7.8.7), encoded by cls:CXIVA_08900.
- Pantetheine + ATP <-> Phosphopantetheine + ADP + H+ in the cytosol. ATP:pantothenate 4'-phosphotransferase (EC 2.7.1.33, 2.7.1.34), encoded by blab:EYS05_14620.
- H2O + Dephospho-CoA <-> AMP + 2 H+ + Phosphopantetheine in the cytosol. Dephospho-CoA nucleotidohydrolase (EC 3.6.1.9), encoded by arf:AR1Y2_0359.
- ATP + Phosphopantetheine -> PPi + Dephospho-CoA in the cytosol. Pantetheine-Phosphate Adenylyltransferase (EC 2.7.7.3), encoded by csh:Closa_1965.
- ATP + Dephospho-CoA -> ADP + CoA + H+ in the cytosol. Dephospho-Coa Kinase (EC 2.7.1.24), encoded by rum:CK1_12130.
- N-Pantothenoylcysteine + ATP <-> ADP + H+ + (R)-4'-Phosphopantothenoyl-L-cysteine in the cytosol. ATP:pantothenate 4'-phosphotransferase (EC 2.7.1.33), encoded by blab:EYS05_14620.
- (R)-4'-Phosphopantothenoyl-L-cysteine + H+ -> Phosphopantetheine + CO2 in the cytosol. N-[(R)-4'-Phosphopantothenoyl]-L-cysteine carboxy-lyase (EC 4.1.1.36), encoded by rgn:RGna_14385.
- PAN [extracellular] + H2O [cytosol] + ATP [cytosol] -> ADP [cytosol] + Phosphate [cytosol] + H+ [cytosol] + PAN [cytosol]. ATP:pantothenate 4-phosphotransferase, no gene assigned.
- PAN + ATP <-> ADP + H+ + 4-phosphopantothenate in the cytosol. ATP:pantothenate 4'-phosphotransferase (EC 2.7.1.33), encoded by blab:EYS05_14620.
- 4-phosphopantothenate + CTP + L-Cysteine -> PPi + CMP + 2 H+ + (R)-4'-Phosphopantothenoyl-L-cysteine in the cytosol. (R)-4'-Phosphopantothenate:L-Cysteine Ligase (EC 6.3.2.5), encoded by rgn:RGna_14385.

Genes: rum:CK1_12130, hsd:SD1D_1860, cpy:Cphy_3021, dfg:B0537_06800, cpy:Cphy_3348, sdz:Asd1617_00381, led:BBK82_41950, swo:Swol_1181, anr:Ana3638_22505, cso:CLS_19570, rgn:RGna_14385, arf:AR1Y2_0359, csh:Closa_1965, cls:CXIVA_08900, blab:EYS05_14620

Subsystem: Pantothenate and CoA biosynthesis